A KEGG organism pathway
Organism: Thermodesulfobacterium geofontis (Prokaryotes > Bacteria > Thermodesulfobacteriota > Thermodesulfobacterium)
The steps and any description are KEGG's general ones. This genome's genes are matched to them by orthology.

Reactions
* D-Glucose 1-phosphate => dTDP-glucose. dTTP + D-Glucose 1-phosphate <=> Diphosphate + dTDP-glucose (R02328, EC 2.7.7.24). Catalysed by glucose-1-phosphate thymidylyltransferase: TOPB45_0351.
* dTDP-glucose => dTDP-4-oxo-6-deoxy-D-glucose. dTDP-glucose <=> dTDP-4-oxo-6-deoxy-D-glucose + H2O (R06513, EC 4.2.1.46). Catalysed by dTDP-glucose 4,6-dehydratase: TOPB45_0355.

Compounds on the reference map, across all species
D-Glucose 1-phosphate; dTDP-glucose; dTDP-4-amino-4,6-dideoxy-D-glucose; Acarbose; dTDP-4-oxo-6-deoxy-D-glucose; Validamycin A; 2-epi-5-epi-Valiolone; 2-epi-5-epi-Valiolone 7-phosphate; 5-epi-Valiolone 7-phosphate; 5-epi-Valiolone; 2-Keto-5-epi-valiolone; Valienone; Valienone 7-phosphate; Salbostatin; Cetoniacytone A; Validoxylamine A; alpha-D-Sedoheptulopyranose 7-phosphate; Acarbose 7IV-phosphate; 5-epi-Valiolol 7-phosphate; 1-epi-Valienol 7-phosphate; 1,7-Diphospho-1-epi-valienol; NDP-1-epi-valienol 7-phosphate; dTDP-acarviose-7-phosphate; 1-epi-Valienol 1-phosphate; NDP-1-epi-valienol; Salbostatin 6'-phosphate; Validamine 7-phosphate; Validone 7-phosphate; Validoxylamine A 7'-phosphate; 2-Amino-5-epi-valiolone; 2-Aminovalienone; Cetoniacytone B; Validamycin B; Valienol 1-phosphate; GDP-valienol; Valienol 7-phosphate

This pathway is Acarbose and validamycin biosynthesis - Thermodesulfobacterium geofontis.
KEGG pathway top00525
Class: Metabolism > Biosynthesis of other secondary metabolites

Related pathways
* Pentose phosphate pathway; Amino sugar and nucleotide sugar metabolism
